Organism: Vaccinium macrocarpon
Source: MapMan bin assignment (PLAZA 5.0)

Phytochrome photoreceptor (3):
vmacro09482, vmacro01649, vmacro08044

PHY-A translocation regulator (1):
vmacro20167

Substrate adaptor module of CUL4-DDB1 ubiquitin ligase complex (2):
vmacro09368, vmacro03657

Transcriptional regulator (3):
vmacro19795, vmacro14770, vmacro02732

Phytochrome-mediated agravitropism (1):
vmacro03002

MapMan bin: External stimuli response > light > red/far red light
Identifier: 26.1.1
Parent bin: External stimuli response > light
Child terms with annotated genes: External stimuli response > light > red/far red light > phytochrome photoreceptor (PHY) (3); External stimuli response > light > red/far red light > PHY-A translocation regulator (FHY1/FHL) (1); External stimuli response > light > red/far red light > substrate adaptor module of CUL4-DDB1 ubiquitin ligase complex (2); External stimuli response > light > red/far red light > transcriptional regulator (PIF) (3); External stimuli response > light > red/far red light > phytochrome-mediated agravitropism (1)
